Pathway: Purine metabolism - Mycobacterium stomatepiae
KEGG pathway msto00230
Organism: Mycobacterium stomatepiae (Prokaryotes > Bacteria > Actinomycetota > Mycobacterium)
Projected from a reference pathway through KEGG orthologs, so not all of it need apply to this organism.
Class: Metabolism > Nucleotide metabolism

## De novo purine biosynthesis, PRPP + glutamine => IMP (module M00048, complete in this genome)
Step 1: 5-Phospho-alpha-D-ribose 1-diphosphate + L-Glutamine => 5-Phosphoribosylamine. 5-Phosphoribosylamine + Diphosphate + L-Glutamate <=> L-Glutamine + 5-Phospho-alpha-D-ribose 1-diphosphate + H2O (R01072, EC 2.4.2.14). Catalysed by amidophosphoribosyltransferase: purF (MSTO_46400).
Step 2: 5-Phosphoribosylamine => 5'-Phosphoribosylglycinamide. ATP + 5-Phosphoribosylamine + Glycine <=> ADP + Orthophosphate + 5'-Phosphoribosylglycinamide (R04144, EC 6.3.4.13). Catalysed by phosphoribosylamine---glycine ligase: purD (MSTO_45930).
Step 3: 5'-Phosphoribosylglycinamide => 5'-Phosphoribosyl-N-formylglycinamide. 10-Formyltetrahydrofolate + 5'-Phosphoribosylglycinamide <=> Tetrahydrofolate + 5'-Phosphoribosyl-N-formylglycinamide (R04325, EC 2.1.2.2). Catalysed by phosphoribosylglycinamide formyltransferase 1: MSTO_23830, purN (MSTO_49650). Alternatively: Formate + ATP + 5'-Phosphoribosylglycinamide <=> ADP + Orthophosphate + 5'-Phosphoribosyl-N-formylglycinamide (R06974, EC 6.3.1.21). Catalysed by phosphoribosylglycinamide formyltransferase 2: purT (MSTO_32880).
Step 4: 5'-Phosphoribosyl-N-formylglycinamide => 2-(Formamido)-N1-(5'-phosphoribosyl)acetamidine. ATP + 5'-Phosphoribosyl-N-formylglycinamide + L-Glutamine + H2O <=> ADP + Orthophosphate + 2-(Formamido)-N1-(5'-phosphoribosyl)acetamidine + L-Glutamate (R04463, EC 6.3.5.3). Catalysed by phosphoribosylformylglycinamidine synthase subunit PurS: purS (MSTO_46100); phosphoribosylformylglycinamidine synthase subunit PurQ / glutaminase: purQ (MSTO_46110); phosphoribosylformylglycinamidine synthase subunit PurL: purL (MSTO_46360).
Step 5: 2-(Formamido)-N1-(5'-phosphoribosyl)acetamidine => Aminoimidazole ribotide. ATP + 2-(Formamido)-N1-(5'-phosphoribosyl)acetamidine <=> ADP + Orthophosphate + Aminoimidazole ribotide (R04208, EC 6.3.3.1). Catalysed by phosphoribosylformylglycinamidine cyclo-ligase: purM (MSTO_46410).
Step 6: Aminoimidazole ribotide => 5-Carboxyamino-1-(5-phospho-D-ribosyl)imidazole. ATP + Aminoimidazole ribotide + HCO3- <=> ADP + Orthophosphate + 5-Carboxyamino-1-(5-phospho-D-ribosyl)imidazole (R07404, EC 6.3.4.18). Catalysed by 5-(carboxyamino)imidazole ribonucleotide synthase: purK (MSTO_26030).
Step 7: 5-Carboxyamino-1-(5-phospho-D-ribosyl)imidazole <=> 1-(5-Phospho-D-ribosyl)-5-amino-4-imidazolecarboxylate (R07405, EC 5.4.99.18). Catalysed by 5-(carboxyamino)imidazole ribonucleotide mutase: purE (MSTO_26020).
Step 8: 1-(5-Phospho-D-ribosyl)-5-amino-4-imidazolecarboxylate <=> 1-(5'-Phosphoribosyl)-5-amino-4-(N-succinocarboxamide)-imidazole. ATP + 1-(5-Phospho-D-ribosyl)-5-amino-4-imidazolecarboxylate + L-Aspartate <=> ADP + Orthophosphate + 1-(5'-Phosphoribosyl)-5-amino-4-(N-succinocarboxamide)-imidazole (R04591, EC 6.3.2.6). Catalysed by phosphoribosylaminoimidazole-succinocarboxamide synthase: purC (MSTO_46010).
Step 9: 1-(5'-Phosphoribosyl)-5-amino-4-(N-succinocarboxamide)-imidazole <=> 1-(5'-Phosphoribosyl)-5-amino-4-imidazolecarboxamide. 1-(5'-Phosphoribosyl)-5-amino-4-(N-succinocarboxamide)-imidazole <=> Fumarate + 1-(5'-Phosphoribosyl)-5-amino-4-imidazolecarboxamide (R04559, EC 4.3.2.2). Catalysed by adenylosuccinate lyase: purB (MSTO_45980).
Step 10: 1-(5'-Phosphoribosyl)-5-amino-4-imidazolecarboxamide => 1-(5'-Phosphoribosyl)-5-formamido-4-imidazolecarboxamide. 10-Formyltetrahydrofolate + 1-(5'-Phosphoribosyl)-5-amino-4-imidazolecarboxamide <=> Tetrahydrofolate + 1-(5'-Phosphoribosyl)-5-formamido-4-imidazolecarboxamide (R04560, EC 2.1.2.3). Catalysed by phosphoribosylaminoimidazolecarboxamide formyltransferase / IMP cyclohydrolase: purH (MSTO_49660).
Step 11: 1-(5'-Phosphoribosyl)-5-formamido-4-imidazolecarboxamide <=> IMP. IMP + H2O <=> 1-(5'-Phosphoribosyl)-5-formamido-4-imidazolecarboxamide (R01127, EC 3.5.4.10). Catalysed by phosphoribosylaminoimidazolecarboxamide formyltransferase / IMP cyclohydrolase: purH.

## Guanine ribonucleotide biosynthesis, IMP => GDP,GTP (module M00050, complete in this genome)
Step 1: IMP => Xanthosine 5'-phosphate. IMP + NAD+ + H2O <=> Xanthosine 5'-phosphate + NADH + H+ (R01130, EC 1.1.1.205). Catalysed by IMP dehydrogenase: MSTO_27450, guaB (MSTO_27460).
Step 2: Xanthosine 5'-phosphate => GMP. ATP + Xanthosine 5'-phosphate + Ammonia <=> AMP + Diphosphate + GMP (R01230, EC 6.3.5.2). Catalysed by GMP synthase (glutamine-hydrolysing): guaA (MSTO_27320). Alternatively: ATP + Xanthosine 5'-phosphate + L-Glutamine + H2O <=> AMP + Diphosphate + GMP + L-Glutamate (R01231, EC 6.3.5.2). Catalysed by GMP synthase (glutamine-hydrolysing): guaA.
Step 3: GMP <=> GDP. ATP + GMP <=> ADP + GDP (R00332, EC 2.7.4.8). Catalysed by guanylate kinase: gmk (MSTO_13100).
Step 4: GDP <=> GTP. ATP + GDP <=> ADP + GTP (R00330, EC 2.7.4.6). Catalysed by nucleoside-diphosphate kinase: ndkA (MSTO_56540).

## Adenine ribonucleotide biosynthesis, IMP => ADP,ATP (module M00049, complete in this genome)
Step 1: IMP => N6-(1,2-Dicarboxyethyl)-AMP. GTP + IMP + L-Aspartate <=> GDP + Orthophosphate + N6-(1,2-Dicarboxyethyl)-AMP (R01135, EC 6.3.4.4). Catalysed by adenylosuccinate synthase: purA (MSTO_32900).
Step 2: N6-(1,2-Dicarboxyethyl)-AMP => AMP. N6-(1,2-Dicarboxyethyl)-AMP <=> Fumarate + AMP (R01083, EC 4.3.2.2). Catalysed by adenylosuccinate lyase: purB.
Step 3: AMP <=> ADP. ATP + AMP <=> 2 ADP (R00127, EC 2.7.4.3). Catalysed by adenylate kinase: adk (MSTO_28430).
Step 4: ADP <=> ATP. ATP + NDP <=> ADP + Nucleoside triphosphate (R00331, EC 2.7.4.6). Catalysed by nucleoside-diphosphate kinase: ndkA.

## Deoxyribonucleotide biosynthesis, ADP/GDP/CDP/UDP => dATP/dGTP/dCTP/dUTP (module M00053, complete in this genome)
Step 1: ADP => dADP. dADP + Thioredoxin disulfide + H2O <=> Thioredoxin + ADP (R02017, EC 1.17.4.1). Catalysed by ribonucleoside-diphosphate reductase alpha chain: nrdE (MSTO_19780); ribonucleoside-diphosphate reductase beta chain: nrdF2 (MSTO_19590), MSTO_34650, nrdB (MSTO_34720).
Step 2: dADP <=> dATP. ATP + dADP <=> ADP + dATP (R01137, EC 2.7.4.6). Catalysed by nucleoside-diphosphate kinase: ndkA.
Step 3: New starting compound: GDP => dGDP. dGDP + Thioredoxin disulfide + H2O <=> GDP + Thioredoxin (R02019, EC 1.17.4.1). Catalysed by ribonucleoside-diphosphate reductase alpha chain: nrdE; ribonucleoside-diphosphate reductase beta chain: nrdF2, MSTO_34650, nrdB.
Step 4: dGDP <=> dGTP. ATP + dGDP <=> ADP + dGTP (R01857, EC 2.7.4.6). Catalysed by nucleoside-diphosphate kinase: ndkA.
Step 5: New starting compound: CDP => dCDP. dCDP + Thioredoxin disulfide + H2O <=> Thioredoxin + CDP (R02024, EC 1.17.4.1). Catalysed by ribonucleoside-diphosphate reductase alpha chain: nrdE; ribonucleoside-diphosphate reductase beta chain: nrdF2, MSTO_34650, nrdB.
Step 6: dCDP => dCTP. ATP + dCDP <=> ADP + dCTP (R02326, EC 2.7.4.6). Catalysed by nucleoside-diphosphate kinase: ndkA.
Step 7: New starting compound: UDP => dUDP. dUDP + Thioredoxin disulfide + H2O <=> Thioredoxin + UDP (R02018, EC 1.17.4.1). Catalysed by ribonucleoside-diphosphate reductase alpha chain: nrdE; ribonucleoside-diphosphate reductase beta chain: nrdF2, MSTO_34650, nrdB.
Step 8: dUDP => dUTP. ATP + dUDP <=> ADP + dUTP (R02331, EC 2.7.4.6). Catalysed by nucleoside-diphosphate kinase: ndkA.

## Guanine ribonucleotide degradation, GMP => Urate (module M00959, partly present)
Step 1: GMP => Guanosine. Reaction R01227. No gene is listed for this step.
Step 2: Guanosine <=> Guanine. Guanosine + Orthophosphate <=> Guanine + alpha-D-Ribose 1-phosphate (R02147, EC 2.4.2.1). Catalysed by purine-nucleoside phosphorylase: punA (MSTO_26470); purine-nucleoside/S-methyl-5'-thioadenosine phosphorylase / adenosine deaminase: MSTO_02520.
Step 3: Guanine => Xanthine. Guanine + H2O <=> Xanthine + Ammonia (R01676, EC 3.5.4.3). Catalysed by guanine deaminase: MSTO_33750.
Step 4: Xanthine => Urate. Reaction R02103 or R02107. No gene is listed for this step.

## Further reactions
Adenosine => Inosine. Adenosine + H2O <=> Inosine + Ammonia (R01560, EC 3.5.4.4). Catalysed by adenosine deaminase: add (MSTO_26580); purine-nucleoside/S-methyl-5'-thioadenosine phosphorylase / adenosine deaminase: MSTO_02520.
Inosine <=> Hypoxanthine. Inosine + Orthophosphate <=> Hypoxanthine + alpha-D-Ribose 1-phosphate (R01863, EC 2.4.2.1). Catalysed by purine-nucleoside phosphorylase: punA; purine-nucleoside/S-methyl-5'-thioadenosine phosphorylase / adenosine deaminase: MSTO_02520.
(S)-Allantoin <=> Allantoate. (S)-Allantoin + H2O <=> Allantoate (R02425, EC 3.5.2.5). Catalysed by allantoinase: MSTO_03960.
Allantoate <=> Urea. Allantoate + H2O <=> (S)-Ureidoglycolate + Urea (R02422, EC 3.5.3.4). Catalysed by allantoicase: alc (MSTO_03950).
D-Ribose 5-phosphate => 5-Phospho-alpha-D-ribose 1-diphosphate. ATP + D-Ribose 5-phosphate <=> AMP + 5-Phospho-alpha-D-ribose 1-diphosphate (R01049, EC 2.7.6.1). Catalysed by ribose-phosphate pyrophosphokinase: prs (MSTO_50680).
1-(5'-Phosphoribosyl)-5-amino-4-imidazolecarboxamide <=> 5-Amino-4-imidazolecarboxyamide. 1-(5'-Phosphoribosyl)-5-amino-4-imidazolecarboxamide + Diphosphate <=> 5-Amino-4-imidazolecarboxyamide + 5-Phospho-alpha-D-ribose 1-diphosphate (R04378, EC 2.4.2.7). Catalysed by adenine phosphoribosyltransferase: apt (MSTO_14200).
Hypoxanthine => IMP. IMP + Diphosphate <=> Hypoxanthine + 5-Phospho-alpha-D-ribose 1-diphosphate (R01132, EC 2.4.2.8). Catalysed by hypoxanthine phosphoribosyltransferase: hpt (MSTO_44000).
Adenine <=> Deoxyadenosine. Deoxyadenosine + Orthophosphate <=> Adenine + 2-Deoxy-D-ribose 1-phosphate (R02557, EC 2.4.2.1). Catalysed by purine-nucleoside phosphorylase: punA.
dAMP <=> dADP. ATP + dAMP <=> ADP + dADP (R01547, EC 2.7.4.3). Catalysed by adenylate kinase: adk.
Deoxyadenosine => Deoxyinosine. Deoxyadenosine + H2O <=> Deoxyinosine + Ammonia (R02556, EC 3.5.4.4). Catalysed by adenosine deaminase: add.
Deoxyinosine <=> Hypoxanthine. Deoxyinosine + Orthophosphate <=> Hypoxanthine + 2-Deoxy-D-ribose 1-phosphate (R02748, EC 2.4.2.1). Catalysed by purine-nucleoside phosphorylase: punA.
AMP <=> Adenine. AMP + Diphosphate <=> Adenine + 5-Phospho-alpha-D-ribose 1-diphosphate (R00190, EC 2.4.2.7). Catalysed by adenine phosphoribosyltransferase: apt.
Inosine => Hypoxanthine. Inosine + H2O <=> Hypoxanthine + D-Ribose (R01770, EC 3.2.2.1). Catalysed by purine nucleosidase: MSTO_27270.
Adenosine <=> AMP. ATP + Adenosine <=> ADP + AMP (R00185, EC 2.7.1.20). Catalysed by adenosine kinase: adoK (MSTO_01940).
Adenosine => Adenine. Adenosine + H2O <=> Adenine + D-Ribose (R01245, EC 3.2.2.1). Catalysed by purine nucleosidase: MSTO_27270.
Adenosine <=> Adenine. Adenosine + Orthophosphate <=> Adenine + alpha-D-Ribose 1-phosphate (R01561, EC 2.4.2.1). Catalysed by purine-nucleoside phosphorylase: punA; purine-nucleoside/S-methyl-5'-thioadenosine phosphorylase / adenosine deaminase: MSTO_02520.
Xanthine => Xanthosine 5'-phosphate. Xanthosine 5'-phosphate + Diphosphate <=> Xanthine + 5-Phospho-alpha-D-ribose 1-diphosphate (R02142, EC 2.4.2.8). Catalysed by hypoxanthine phosphoribosyltransferase: hpt.
Xanthosine => Xanthine. Xanthosine + H2O <=> Xanthine + D-Ribose (R02143, EC 3.2.2.1). Catalysed by purine nucleosidase: MSTO_27270.
Xanthosine <=> Xanthine. Xanthosine + Orthophosphate <=> Xanthine + alpha-D-Ribose 1-phosphate (R02297, EC 2.4.2.1). Catalysed by purine-nucleoside phosphorylase: punA.
(S)-Allantoin <=> (R)(-)-Allantoin (R03925, EC 5.1.99.3). Catalysed by allantoin racemase: MSTO_03980.
Urea => HCO3- + Ammonia. Urea + 2 H2O <=> HCO3- + 2 Ammonia (R13420, EC 3.5.1.5). Catalysed by urease subunit alpha: ureC (MSTO_07420); urease subunit beta: ureB (MSTO_07430); urease subunit gamma: ureA (MSTO_07440).
ADP => P1,P4-Bis(5'-adenosyl)tetraphosphate. ADP + ATP <=> Orthophosphate + P1,P4-Bis(5'-adenosyl)tetraphosphate (R00126, EC 2.7.7.53). Catalysed by ATP adenylyltransferase: MSTO_14500.
ATP => AMP. ATP + H2O <=> AMP + Diphosphate (R00087, EC 3.6.1.9). Catalysed by nucleoside triphosphate diphosphatase: MSTO_50730.
ATP => 3',5'-Cyclic AMP. ATP <=> 3',5'-Cyclic AMP + Diphosphate (R00089, EC 4.6.1.1). Catalysed by adenylate cyclase: cya (MSTO_10830), cyaO (MSTO_30410), MSTO_43830, MSTO_53380.
GMP => IMP. IMP + Ammonia + NADP+ <=> GMP + NADPH + H+ (R01134, EC 1.7.1.7). Catalysed by GMP reductase: MSTO_07490.
Guanosine => Guanine. Guanosine + H2O <=> Guanine + D-Ribose (R01677, EC 3.2.2.1). Catalysed by purine nucleosidase: MSTO_27270.
Guanine => GMP. GMP + Diphosphate <=> Guanine + 5-Phospho-alpha-D-ribose 1-diphosphate (R01229, EC 2.4.2.8). Catalysed by hypoxanthine phosphoribosyltransferase: hpt.
dGTP => dGMP. dGTP + H2O <=> dGMP + Diphosphate (R01855, EC 3.6.1.-). Catalysed by XTP/dITP diphosphohydrolase: MSTO_54610.
dGMP <=> dGDP. ATP + dGMP <=> ADP + dGDP (R02090, EC 2.7.4.8). Catalysed by guanylate kinase: gmk.
N6-Succino-2-amino-2'-deoxyadenylate => dZMP. N6-Succino-2-amino-2'-deoxyadenylate <=> dZMP + Fumarate (R12851, EC 4.3.2.2). Catalysed by adenylosuccinate lyase: purB.
dZMP => dZDP. dZMP + ATP <=> dZDP + ADP (R12852, EC 2.7.4.8). Catalysed by guanylate kinase: gmk.
dZDP => dZTP. dZDP + ATP <=> dZTP + ADP (R12853, EC 2.7.4.6). Catalysed by nucleoside-diphosphate kinase: ndkA.
Deoxyguanosine <=> Guanine. Deoxyguanosine + Orthophosphate <=> Guanine + 2-Deoxy-D-ribose 1-phosphate (R01969, EC 2.4.2.1). Catalysed by purine-nucleoside phosphorylase: punA.
dGTP => Deoxyguanosine. dGTP + H2O <=> Deoxyguanosine + Triphosphate (R01856, EC 3.1.5.1). Catalysed by dGTPase: dgt (MSTO_57880).
GTP => GMP. GTP + H2O <=> GMP + Diphosphate (R00426, EC 3.6.1.9). Catalysed by nucleoside triphosphate diphosphatase: MSTO_50730.
GTP => Guanosine 3'-diphosphate 5'-triphosphate. ATP + GTP <=> AMP + Guanosine 3'-diphosphate 5'-triphosphate (R00429, EC 2.7.6.5). Catalysed by GTP diphosphokinase / guanosine-3',5'-bis(diphosphate) 3'-diphosphatase: relA (MSTO_14190).
Guanosine 3'-diphosphate 5'-triphosphate <=> Guanosine 3',5'-bis(diphosphate). Guanosine 3'-diphosphate 5'-triphosphate + H2O <=> Guanosine 3',5'-bis(diphosphate) + Orthophosphate (R03409, EC 3.6.1.11, 3.6.1.40). Catalysed by exopolyphosphatase / guanosine-5'-triphosphate,3'-diphosphate pyrophosphatase: MSTO_31480, MSTO_50780.
Guanosine 3',5'-bis(diphosphate) <=> GDP. Guanosine 3',5'-bis(diphosphate) + H2O <=> GDP + Diphosphate (R00336, EC 3.1.7.2). Catalysed by GTP diphosphokinase / guanosine-3',5'-bis(diphosphate) 3'-diphosphatase: relA.
GTP => 3',5'-Cyclic GMP. GTP <=> 3',5'-Cyclic GMP + Diphosphate (R00434, EC 4.6.1.1). Catalysed by adenylate cyclase: cya, cyaO, MSTO_43830, MSTO_53380.
IDP <=> ITP. ATP + IDP <=> ADP + ITP (R00722, EC 2.7.4.6). Catalysed by nucleoside-diphosphate kinase: ndkA.
ITP => IMP. ITP + H2O <=> IMP + Diphosphate (R00720, EC 3.6.1.66). Catalysed by XTP/dITP diphosphohydrolase: MSTO_54610; nucleoside triphosphate diphosphatase: MSTO_50730.
alpha-D-Ribose 1-phosphate <=> D-Ribose 5-phosphate (R01057, EC 5.4.2.2). Catalysed by phosphoglucomutase: pgmA (MSTO_20740).
XTP => Xanthosine 5'-phosphate. XTP + H2O <=> Xanthosine 5'-phosphate + Diphosphate (R02720, EC 3.6.1.66). Catalysed by XTP/dITP diphosphohydrolase: MSTO_54610.
dIDP <=> dITP. ATP + dIDP <=> ADP + dITP (R03530, EC 2.7.4.6). Catalysed by nucleoside-diphosphate kinase: ndkA.
dITP => 2'-Deoxyinosine 5'-phosphate. dITP + H2O <=> 2'-Deoxyinosine 5'-phosphate + Diphosphate (R03531, EC 3.6.1.66). Catalysed by XTP/dITP diphosphohydrolase: MSTO_54610.
Sulfate => Adenylyl sulfate. ATP + Sulfate <=> Diphosphate + Adenylyl sulfate (R00529, EC 2.7.7.4). Catalysed by bifunctional enzyme CysN/CysC: MSTO_52340, cysNC (MSTO_53780); sulfate adenylyltransferase subunit 2: MSTO_52350, cysD (MSTO_53770).
Adenylyl sulfate => 3'-Phosphoadenylyl sulfate. ATP + Adenylyl sulfate <=> ADP + 3'-Phosphoadenylyl sulfate (R00509, EC 2.7.1.25). Catalysed by bifunctional enzyme CysN/CysC: MSTO_52340, cysNC.
Adenylyl sulfate => P1,P4-Bis(5'-adenosyl)tetraphosphate. Adenylyl sulfate + ATP <=> Sulfate + P1,P4-Bis(5'-adenosyl)tetraphosphate (R01618, EC 2.7.7.53). Catalysed by ATP adenylyltransferase: MSTO_14500.

## Compounds on the reference map, across all species
ATP; ADP; CO2; Ammonia; AMP; GDP; Glycine; DNA; GTP; RNA; Glyoxylate; 3'-Phosphoadenylyl sulfate; Adenosine 3',5'-bisphosphate; Sulfate; L-Glutamine; ITP; Urea; IDP; D-Ribose 5-phosphate; 5-Phospho-alpha-D-ribose 1-diphosphate; IMP; dATP; GMP; Adenine; Carbamoyl phosphate; dADP; Oxalate; Adenosine; Adenylyl sulfate; Guanine; Hypoxanthine; dGTP; HCO3-; Inosine; ADP-ribose; Deoxyguanosine; dAMP; dGDP; dGMP; Urate; Xanthine; Guanosine; Allantoate; Deoxyadenosine; 3',5'-Cyclic AMP; (S)-Ureidoglycolate; alpha-D-Ribose 1-phosphate; Xanthosine 5'-phosphate; XTP; Oxalureate; 3',5'-Cyclic GMP; Guanosine 3',5'-bis(diphosphate); P1,P4-Bis(5'-adenosyl)tetraphosphate; P1,P4-Bis(5'-guanosyl) tetraphosphate; dIDP; dITP; 3'-AMP; Oxamate; Xanthosine; (S)-Ureidoglycine; (R)(-)-Allantoin; (S)-Allantoin; 2',3'-Cyclic AMP; N-Formiminoglycine; 5-Phosphoribosylamine; Aminoimidazole ribotide; Adenosine tetraphosphate; Inosine 5'-tetraphosphate; N6-(1,2-Dicarboxyethyl)-AMP; 5'-Phosphoribosylglycinamide; 5-Amino-4-imidazolecarboxyamide; 5'-Phosphoribosyl-N-formylglycinamide; P1,P4-Bis(5'-xanthosyl) tetraphosphate; Guanosine 3'-diphosphate 5'-triphosphate; 2-(Formamido)-N1-(5'-phosphoribosyl)acetamidine; 1-(5'-Phosphoribosyl)-5-amino-4-imidazolecarboxamide; 1-(5'-Phosphoribosyl)-5-formamido-4-imidazolecarboxamide; 1-(5-Phospho-D-ribosyl)-5-amino-4-imidazolecarboxylate; 1-(5'-Phosphoribosyl)-5-amino-4-(N-succinocarboxamide)-imidazole; 5-Aminoimidazole; Deoxyinosine; Urate-3-ribonucleoside; 5-Ureido-4-imidazole carboxylate; 5-Amino-4-imidazole carboxylate; Acetyl adenylate; Guanosine 3'-phosphate; 2',3'-Cyclic GMP; Imidazolone; 2'-Deoxyinosine 5'-phosphate; P1,P3-Bis(5'-adenosyl) triphosphate; 5'-Benzoylphosphoadenosine; 5'-Butyrylphosphoinosine; 5-Hydroxyisourate; 5-Hydroxy-2-oxo-4-ureido-2,5-dihydro-1H-imidazole-5-carboxylate; 5-Carboxyamino-1-(5-phospho-D-ribosyl)imidazole; N6-Succino-2-amino-2'-deoxyadenylate; dZMP; dZDP; dZTP; 8-Hydroxyadenine; 2,8-Dihydroxyadenine

## Modules complete in this genome
De novo purine biosynthesis, PRPP + glutamine => IMP (M00048)
Adenine ribonucleotide biosynthesis, IMP => ADP,ATP (M00049)
Guanine ribonucleotide biosynthesis, IMP => GDP,GTP (M00050)
Deoxyribonucleotide biosynthesis, ADP/GDP/CDP/UDP => dATP/dGTP/dCTP/dUTP (M00053)
PRPP biosynthesis, ribose-5P => PRPP (M00005)

## Related pathways
Pentose phosphate pathway; Arginine biosynthesis; Alanine, aspartate and glutamate metabolism; Glycine, serine and threonine metabolism; Histidine metabolism; Glyoxylate and dicarboxylate metabolism; Thiamine metabolism; Riboflavin metabolism; Folate biosynthesis
